Galactose metabolism in Paenilisteria weihenstephanensis

Class: Carbohydrate metabolism. Proteins placed by automatic annotation (unreviewed entries).

Member: UDP-glucose 4-epimerase (EC 5.1.3.2). Genes: UE46_03085 (A0A1S7FRN9)
  UDP-alpha-D-glucose = UDP-alpha-D-galactose [RHEA:22168]
